Complex: Predicted complex ELP1-ELP2-ELP3-PLEKHN1
Organism: Homo sapiens
Complex Portal accession: CPX-22572

Components:
1. ELP1 (Elongator complex protein 1, UniProt O95163)
2. PLEKHN1 (Pleckstrin homology domain-containing family N member 1, UniProt Q494U1)
3. ELP2 (Elongator complex protein 2, UniProt Q6IA86)
4. ELP3 (Elongator complex protein 3, UniProt Q9H9T3)

hu.MAP: huMAP3_00156.1
Evidence: machine learning method evidence used in automatic assertion (ECO:0008004)